Organism: Arabidopsis thaliana
Source: MapMan bin assignment (MapMan store resource 532)

Component NDUFB1/MNLL (1):
AT4G16450

Component NDUFB11/ESSS (2):
AT2G42310 AT3G57785

Component NDUFB2/AGGG (1):
- AT1G76200 (NADH dehydrogenase ubiquinone 1 beta subcomplex subunit)

Component NDUFB3/B12 (2):
AT2G02510, AT1G14450

Component NDUFB4/B15 (1):
AT2G31490

Component NDUFB5/SGDH (1):
AT1G67785

Component NDUFB7/B18 (1):
- AT2G02050 (NADH-ubiquinone oxidoreductase B18 subunit)

Component NDUFB8/ASHI (1):
AT5G47570

Component NDUFB9/B22 (1):
CIB22

Component NDUFB10/PDSW (2):
AT1G49140, AT3G18410

MapMan bin: Cellular respiration > oxidative phosphorylation > NADH dehydrogenase complex > non-core modules > beta subcomplex
Identifier: 2.4.1.4.2
Parent bin: Cellular respiration > oxidative phosphorylation > NADH dehydrogenase complex > non-core modules
Child terms with annotated genes: Cellular respiration > oxidative phosphorylation > NADH dehydrogenase complex > non-core modules > beta subcomplex > component NDUFB1/MNLL (1); Cellular respiration > oxidative phosphorylation > NADH dehydrogenase complex > non-core modules > beta subcomplex > component NDUFB11/ESSS (2); Cellular respiration > oxidative phosphorylation > NADH dehydrogenase complex > non-core modules > beta subcomplex > component NDUFB2/AGGG (1); Cellular respiration > oxidative phosphorylation > NADH dehydrogenase complex > non-core modules > beta subcomplex > component NDUFB3/B12 (2); Cellular respiration > oxidative phosphorylation > NADH dehydrogenase complex > non-core modules > beta subcomplex > component NDUFB4/B15 (1); Cellular respiration > oxidative phosphorylation > NADH dehydrogenase complex > non-core modules > beta subcomplex > component NDUFB5/SGDH (1); Cellular respiration > oxidative phosphorylation > NADH dehydrogenase complex > non-core modules > beta subcomplex > component NDUFB7/B18 (1); Cellular respiration > oxidative phosphorylation > NADH dehydrogenase complex > non-core modules > beta subcomplex > component NDUFB8/ASHI (1); Cellular respiration > oxidative phosphorylation > NADH dehydrogenase complex > non-core modules > beta subcomplex > component NDUFB9/B22 (1); Cellular respiration > oxidative phosphorylation > NADH dehydrogenase complex > non-core modules > beta subcomplex > component NDUFB10/PDSW (2)
